MapMan bin: Enzyme classification > EC_3 hydrolases > EC_3.5 hydrolase acting on carbon-nitrogen bond, other than peptide bond
Species: Spirodela polyrhiza
Database: MapMan bin assignment (PLAZA 5.0)
Identifier: 50.3.5
Parent bin: Enzyme classification > EC_3 hydrolases

Genes assigned to this bin (2):
- Spipo12G0039200
- Spipo15G0022400
